L-kynurenine degradation in Roseovarius litorisediminis

Class: Amino-acid degradation. Proteins placed by automatic annotation (unreviewed entries).

Sub-pathway: L-alanine and anthranilate from L-kynurenine
Step 1 of 1: kynureninase (EC 3.7.1.3). Genes: kynU (PEL8287_02757, A0A1Y5T075)
  L-kynurenine + H2O = anthranilate + L-alanine + H(+) [RHEA:16813]
  3-hydroxy-L-kynurenine + H2O = 3-hydroxyanthranilate + L-alanine + H(+) [RHEA:25143]
